Acetoin degradation in Amycolatopsis acidiphila

Class: Ketone degradation. Proteins placed by automatic annotation (unreviewed entries).

Other members. Genes: FNH06_38890 (A0A557ZNQ8)
